Malonyl-CoA biosynthesis in Westerdykella ornata

Class: Lipid metabolism. Proteins placed by automatic annotation (unreviewed entries).

Sub-pathway: malonyl-CoA from acetyl-CoA
Step 1 of 1: biotin carboxylase (EC 6.3.4.14); acetyl-CoA carboxylase (EC 6.4.1.2). Genes: EI97DRAFT_474287 (A0A6A6JIN0)
  N(6)-biotinyl-L-lysyl-[protein] + hydrogencarbonate + ATP = N(6)-carboxybiotinyl-L-lysyl-[protein] + ADP + phosphate + H(+) [RHEA:13501]
  hydrogencarbonate + acetyl-CoA + ATP = malonyl-CoA + ADP + phosphate + H(+) [RHEA:11308]
